(S)-3-hydroxy-3-methylglutaryl-CoA degradation in Legionella rubrilucens

Class: Metabolic intermediate metabolism. Proteins placed by automatic annotation (unreviewed entries).

Sub-pathway: acetoacetate from (S)-3-hydroxy-3-methylglutaryl-CoA
Step 1 of 1: hydroxymethylglutaryl-CoA lyase (EC 4.1.3.4). Genes: mvaB (Lrub_1017, A0A0W0XVP8)
  (3S)-3-hydroxy-3-methylglutaryl-CoA = acetoacetate + acetyl-CoA [RHEA:24404]
